A KEGG organism pathway
Organism: Sphaerochaeta associata (Prokaryotes > Bacteria > Spirochaetota > Sphaerochaeta)
The steps and any description are KEGG's general ones. This genome's genes are matched to them by orthology.

[Genes]
* mutS (MUG09_07790): DNA mismatch repair protein MutS [K03555]
* MUG09_08090: Smr/MutS family protein [K07456]
* mutL (MUG09_09190): DNA mismatch repair endonuclease MutL [K03572]
* MUG09_06625: UvrD-helicase domain-containing protein [K03657; EC 5.6.2.4]
* MUG09_08795: ATP-dependent helicase [K03657; EC 5.6.2.4]
* MUG09_12135: UvrD-helicase domain-containing protein [K03657; EC 5.6.2.4]
* sbcB (MUG09_11510): exodeoxyribonuclease I [K01141; EC 3.1.11.1]
* xseA (MUG09_06185): exodeoxyribonuclease VII large subunit [K03601; EC 3.1.11.6]
* xseB (MUG09_06180): exodeoxyribonuclease VII small subunit [K03602; EC 3.1.11.6]
* recJ (MUG09_09230): single-stranded-DNA-specific exonuclease RecJ [K07462; EC 3.1.-.-]
* ssb (MUG09_06770): single-stranded DNA-binding protein [K03111]
* MUG09_10870: single-stranded DNA-binding protein [K03111]
* dnaE (MUG09_08435): DNA polymerase III subunit alpha [K02337; EC 2.7.7.7]
* dnaE (MUG09_15600): DNA polymerase III subunit alpha [K02337; EC 2.7.7.7]
* dnaN (MUG09_00010): DNA polymerase III subunit beta [K02338; EC 2.7.7.7]
* MUG09_07150: hypothetical protein [K02343; EC 2.7.7.7]
* dnaX (MUG09_16400): DNA polymerase III subunit gamma/tau [K02343; EC 2.7.7.7]
* holA (MUG09_04515): DNA polymerase III subunit delta [K02340; EC 2.7.7.7]
* MUG09_04990: 3'-5' exoribonuclease [K02342; EC 2.7.7.7]
* ligA (MUG09_15580): NAD-dependent DNA ligase LigA [K01972; EC 6.5.1.2]

This pathway is Mismatch repair - Sphaerochaeta associata.
KEGG pathway sass03430
Class: Genetic Information Processing > Replication and repair
